Pathway: Tyrosine metabolism - Corynebacterium falsenii
KEGG pathway cfn00350
Organism: Corynebacterium falsenii (Prokaryotes > Bacteria > Actinomycetota > Corynebacterium)
The steps and any description are KEGG's general ones. This genome's genes are matched to them by orthology.
Class: Metabolism > Amino acid metabolism

## Reactions
* L-Tyrosine <=> 3-(4-Hydroxyphenyl)pyruvate. L-Tyrosine + 2-Oxoglutarate <=> 3-(4-Hydroxyphenyl)pyruvate + L-Glutamate (R00734, EC 2.6.1.9). Catalysed by histidinol-phosphate aminotransferase: CFAL_04595, CFAL_11415.
* 3-Fumarylpyruvate => Pyruvate + Fumarate. 3-Fumarylpyruvate + H2O <=> Fumarate + Pyruvate (R01085, EC 3.7.1.5). Catalysed by acylpyruvate hydrolase: CFAL_01965.
* Succinate semialdehyde => Succinate. Succinate semialdehyde + NAD+ + H2O <=> Succinate + NADH + H+ (R00713, EC 1.2.1.16). Catalysed by succinate-semialdehyde dehydrogenase / glutarate-semialdehyde dehydrogenase: CFAL_01525, CFAL_02715, gabD2 (CFAL_08195).
* Succinate semialdehyde => Succinate. Succinate semialdehyde + NADP+ + H2O <=> Succinate + NADPH + H+ (R00714, EC 1.2.1.16, 1.2.1.79). Catalysed by succinate-semialdehyde dehydrogenase / glutarate-semialdehyde dehydrogenase: CFAL_01525, CFAL_02715, gabD2.

## Compounds on the reference map, across all species
Pyruvate; Succinate; L-Tyrosine; Fumarate; Phenol; Acetoacetate; Succinate semialdehyde; 3,4-Dihydroxy-L-phenylalanine; Tyramine; Hydroquinone; Homogentisate; L-Noradrenaline; 2,5-Dihydroxybenzoate; 4-Hydroxyphenylacetate; L-Adrenaline; 4-Coumarate; Dopaquinone; 4-Maleylacetoacetate; 3,5-Diiodo-L-tyrosine; 4-Fumarylacetoacetate; 3,4-Dihydroxyphenylacetate; 3-(4-Hydroxyphenyl)pyruvate; Maleic acid; L-Dopachrome; Thyroxine; Rosmarinate; Maleylpyruvate; N-Methyltyramine; Triiodothyronine; 3-Fumarylpyruvate; 3-Iodo-L-tyrosine; 2-Oxohept-3-enedioate; 4-Chlorophenylacetate; Dopamine; 4-Hydroxyphenylacetaldehyde; (R)-3-(4-Hydroxyphenyl)lactate; 3,4-Dihydroxyphenylacetaldehyde; 3-(3,4-Dihydroxyphenyl)pyruvate; 5-Carboxy-2-oxohept-3-enedioate; 5,6-Dihydroxyindole-2-carboxylate; 5-Carboxymethyl-2-hydroxymuconate; 3-Amino-3-(4-hydroxyphenyl)propanoate; 2-Hydroxy-5-carboxymethylmuconate semialdehyde; 4-(L-Alanin-3-yl)-2-hydroxy-cis,cis-muconate 6-semialdehyde; 5-(L-Alanin-3-yl)-2-hydroxy-cis,cis-muconate 6-semialdehyde; 4-Hydroxyphenylacetyl-CoA; 2-Hydroxy-3-(4-hydroxyphenyl)propenoate; 3,4-Dihydroxyphenylethyleneglycol; 3,4-Dihydroxymandelaldehyde; 5,6-Dihydroxyindole; Indole-5,6-quinone; 3,4-Dihydroxymandelate; 3-Methoxy-4-hydroxyphenylacetaldehyde; Homovanillate; 3-Methoxy-4-hydroxyphenylglycolaldehyde; 3-Methoxy-4-hydroxymandelate; Gentisate aldehyde; 3-Methoxytyramine; L-Metanephrine; L-Normetanephrine; 3-Hydroxyphenylacetate; 3-Methoxy-4-hydroxyphenylethyleneglycol; 4-Hydroxyphenylacetylglutamic acid; p-Hydroxyphenylacetylglycine; 2-Hydroxyhepta-2,4-dienedioate; 2-Carboxy-2,3-dihydro-5,6-dihydroxyindole; 4-Hydroxyphenylethanol; Salidroside; Stizolobate; Stizolobinate; Hordenine; 2,4-Dihydroxyhept-2-enedioate; 3,4-Dihydroxyphenylpropanoate; Cysteinyldopa; Phaeomelanin; Eumelanin; 5,6-Indolequinone-2-carboxylic acid; (R)-3-(3,4-Dihydroxyphenyl)lactate

## Related pathways
* Citrate cycle (TCA cycle); Phenylalanine metabolism; Phenylalanine, tyrosine and tryptophan biosynthesis; Pyruvate metabolism; Butanoate metabolism
